Type X secretion system in Orrella dioscoreae

Genome GCF_900089455.2 (Betaproteobacteria); 1 of 6 orthologous groups present.

- ChiX, Type X secretion system peptidoglycan hydrolase component ChiX (COG6078): ODI_RS03910 (WP_067752331.1, 277 aa)
Not found in this genome: ChiW (COG6077), ChiY (COG6079), ChiZ (COG6080), LydA (COG6081), ZliS (COG3926)
